L-isoleucine biosynthesis in Paraburkholderia bryophila

Class: Amino-acid biosynthesis. Proteins placed by automatic annotation (unreviewed entries).

Sub-pathway: 2-oxobutanoate from L-threonine
Step 1 of 1: threonine ammonia-lyase (EC 4.3.1.19). Genes: ilvA (GGD40_000178, A0A7Y9WH57), ilvA (GGD40_002090, A0A7Z0B5R5)
  L-threonine = 2-oxobutanoate + NH4(+) [RHEA:22108]

Sub-pathway: L-isoleucine from 2-oxobutanoate
Step 1 of 4: acetolactate synthase (EC 2.2.1.6). Genes: GGD40_001452 (A0A329CQ17), GGD40_001453 (A0A7Y9WDW4)
  2 pyruvate + H(+) = (2S)-2-acetolactate + CO2 [RHEA:25249]
Step 2 of 4: ketol-acid reductoisomerase (NADP(+)) (EC 1.1.1.86); ketol-acid reductoisomerase [NAD(P)(+)] (EC 1.1.1.383). Genes: ilvC (GGD40_001451, A0A329CMZ6)
  (2R)-2,3-dihydroxy-3-methylbutanoate + NADP(+) = (2S)-2-acetolactate + NADPH + H(+) [RHEA:22068]
  (2R,3R)-2,3-dihydroxy-3-methylpentanoate + NADP(+) = (S)-2-ethyl-2-hydroxy-3-oxobutanoate + NADPH + H(+) [RHEA:13493]
Step 3 of 4: dihydroxy-acid dehydratase (EC 4.2.1.9). Genes: ilvD (GGD40_005868, A0A7Y9WT38), ilvD (GGD40_001727, A0A7Z0B6L2), ilvD (GGD40_004519, A0A7Z0B962)
  (2R)-2,3-dihydroxy-3-methylbutanoate = 3-methyl-2-oxobutanoate + H2O [RHEA:24809]
  (2R,3R)-2,3-dihydroxy-3-methylpentanoate = (S)-3-methyl-2-oxopentanoate + H2O [RHEA:27694]
Step 4 of 4: branched-chain-amino-acid transaminase (EC 2.6.1.42). Genes: ilvE (GGD40_003206, A0A7Y9WMQ6)
  L-leucine + 2-oxoglutarate = 4-methyl-2-oxopentanoate + L-glutamate [RHEA:18321]
  L-isoleucine + 2-oxoglutarate = (S)-3-methyl-2-oxopentanoate + L-glutamate [RHEA:24801]
  L-valine + 2-oxoglutarate = 3-methyl-2-oxobutanoate + L-glutamate [RHEA:24813]
